DTTP biosynthesis in Colletotrichum sublineola

Class: Pyrimidine metabolism. Proteins placed by automatic annotation (unreviewed entries).

Member: thymidylate synthase (EC 2.1.1.45). Genes: CSUB01_03306 (A0A066XDJ9)
  dUMP + (6R)-5,10-methylene-5,6,7,8-tetrahydrofolate = 7,8-dihydrofolate + dTMP [RHEA:12104]
